L-threonine degradation via oxydo-reductase pathway in Pontixanthobacter aquaemixtae

Class: Amino-acid degradation. Proteins placed by automatic annotation (unreviewed entries).

Sub-pathway: glycine from L-threonine
Step 1 of 2: L-threonine 3-dehydrogenase (EC 1.1.1.103). Genes: tdh (GRI41_10630, A0A844ZSH0)
  L-threonine + NAD(+) = (2S)-2-amino-3-oxobutanoate + NADH + H(+) [RHEA:13161]
Step 2 of 2: glycine C-acetyltransferase (EC 2.3.1.29). Genes: kbl (GRI41_10625, A0A844ZVS5)
  glycine + acetyl-CoA = (2S)-2-amino-3-oxobutanoate + CoA [RHEA:20736]
